Organism: Byssothecium circinans. Proteins placed by automatic annotation (unreviewed entries).

Sub-pathway: sulfite from sulfate
Step 1 of 3: sulfate adenylyltransferase (EC 2.7.7.4); adenylyl-sulfate kinase (EC 2.7.1.25). Genes: MET3 (CC80DRAFT_16195, A0A6A5U1C1)
  sulfate + ATP + H(+) = adenosine 5'-phosphosulfate + diphosphate [RHEA:18133]
  adenosine 5'-phosphosulfate + ATP = 3'-phosphoadenylyl sulfate + ADP + H(+) [RHEA:24152]
Step 2 of 3: adenylyl-sulfate kinase (EC 2.7.1.25). Genes: CC80DRAFT_472803 (A0A6A5U4T9)
  adenosine 5'-phosphosulfate + ATP = 3'-phosphoadenylyl sulfate + ADP + H(+) [RHEA:24152]

Pathway: hydrogen sulfide biosynthesis (sulfur metabolism) in Byssothecium circinans.
